Organism: Solanum tuberosum
Source: MapMan bin assignment (PLAZA 5.0)

Genes assigned to this bin (1):
- LOC102583821 (5-formyltetrahydrofolate cyclo-ligase-like protein COG0212)

MapMan bin: Coenzyme metabolism > tetrahydrofolate metabolism > tetrahydrofolate (THF) interconversions > 5,10-methenyl-THF synthetase
Identifier: 7.5.7.3
Parent bin: Coenzyme metabolism > tetrahydrofolate metabolism > tetrahydrofolate (THF) interconversions
